Amino acid metabolism > amino acid degradation > lysine > bifunctional lysine ketoglutarate reductase and saccharopine dehydrogenase
Solanum lycopersicum, MapMan bin assignment (MapMan store resource 539)

Identifier: 4.6.4.1
Parent bin: Amino acid metabolism > amino acid degradation > lysine

Genes assigned to this bin (1):
- LOC101261722 (alpha-aminoadipic semialdehyde synthase)
